A KEGG organism pathway
Organism: Corynebacterium suedekumii (Prokaryotes > Bacteria > Actinomycetota > Corynebacterium)
Projected from a reference pathway through KEGG orthologs, so not all of it need apply to this organism.
Only part of this genome's gene assignments is listed here.

[Reaction sequence 1 (genes listed for only part of it)]
1) L-Aspartate => 4-Phospho-L-aspartate. Reaction R00480.
2) 4-Phospho-L-aspartate => L-Aspartate 4-semialdehyde. Reaction R02291.
3) L-Aspartate 4-semialdehyde => (2S,4S)-4-Hydroxy-2,3,4,5-tetrahydrodipicolinate. Reaction R10147.
4) (2S,4S)-4-Hydroxy-2,3,4,5-tetrahydrodipicolinate => 2,3,4,5-Tetrahydrodipicolinate. 2,3,4,5-Tetrahydrodipicolinate + NAD+ + H2O <=> (2S,4S)-4-Hydroxy-2,3,4,5-tetrahydrodipicolinate + NADH + H+ (R04198, EC 1.17.1.8). Catalysed by 4-hydroxy-tetrahydrodipicolinate reductase: dapB (QP029_12275). Alternatively: 2,3,4,5-Tetrahydrodipicolinate + NADP+ + H2O <=> (2S,4S)-4-Hydroxy-2,3,4,5-tetrahydrodipicolinate + NADPH + H+ (R04199, EC 1.17.1.8). Catalysed by 4-hydroxy-tetrahydrodipicolinate reductase: dapB.
5) 2,3,4,5-Tetrahydrodipicolinate => N-Succinyl-2-L-amino-6-oxoheptanedioate. Reaction R04365.
6) N-Succinyl-2-L-amino-6-oxoheptanedioate <=> N-Succinyl-LL-2,6-diaminoheptanedioate. N-Succinyl-LL-2,6-diaminoheptanedioate + 2-Oxoglutarate <=> N-Succinyl-2-L-amino-6-oxoheptanedioate + L-Glutamate (R04475, EC 2.6.1.17). Catalysed by acetylornithine/N-succinyldiaminopimelate aminotransferase: QP029_10495; N-succinyldiaminopimelate aminotransferase: QP029_07455.
7) N-Succinyl-LL-2,6-diaminoheptanedioate => LL-2,6-Diaminoheptanedioate. N-Succinyl-LL-2,6-diaminoheptanedioate + H2O <=> Succinate + LL-2,6-Diaminoheptanedioate (R02734, EC 3.5.1.18). Catalysed by succinyl-diaminopimelate desuccinylase: dapE (QP029_09195).
8) LL-2,6-Diaminoheptanedioate <=> meso-2,6-Diaminoheptanedioate (R02735, EC 5.1.1.7). Catalysed by diaminopimelate epimerase: dapF (QP029_12125).
9) meso-2,6-Diaminoheptanedioate => L-Lysine. meso-2,6-Diaminoheptanedioate <=> L-Lysine + CO2 (R00451, EC 4.1.1.20). Catalysed by diaminopimelate decarboxylase: lysA (QP029_09560).

[Further reactions]
  UDP-N-acetylmuramoyl-L-alanyl-gamma-D-glutamyl-meso-2,6-diaminopimelate => UDP-N-acetylmuramoyl-L-alanyl-D-glutamyl-6-carboxy-L-lysyl-D-alanyl-D-alanine. ATP + UDP-N-acetylmuramoyl-L-alanyl-gamma-D-glutamyl-meso-2,6-diaminopimelate + D-Alanyl-D-alanine <=> ADP + Orthophosphate + UDP-N-acetylmuramoyl-L-alanyl-D-glutamyl-6-carboxy-L-lysyl-D-alanyl-D-alanine (R04617, EC 6.3.2.10). Catalysed by UDP-N-acetylmuramoyl-tripeptide--D-alanyl-D-alanine ligase: murF (QP029_13100).

Name of this pathway: Lysine biosynthesis - Corynebacterium suedekumii
KEGG pathway csue00300
Class: Metabolism > Amino acid metabolism
